L-lysine degradation via saccharopine pathway in Flagellimonas hymeniacidonis

Class: Amino-acid degradation. Proteins placed by automatic annotation (unreviewed entries).

Sub-pathway: glutaryl-CoA from L-lysine
Step 6 of 6: dihydrolipoyllysine-residue succinyltransferase (EC 2.3.1.61). Genes: odhB (FVB32_02220, A0A5C8V6V1)
  N(6)-[(R)-dihydrolipoyl]-L-lysyl-[protein] + succinyl-CoA = N(6)-[(R)-S(8)-succinyldihydrolipoyl]-L-lysyl-[protein] + CoA [RHEA:15213]
